EMBL GEMs Aquimixticola soesokkakensis CECT 8620: Membrane Lipid Metabolism
Organism: Aquimixticola soesokkakensis CECT 8620
56 reactions and 29 genes.
The model file names no subsystems; reactions are grouped by the subsystem or pathway that their identifiers have in BiGG, VMH, KEGG or MetaCyc, so a group may be only a fragment of its pathway.

1. Acyl-CoA dehydrogenase (butanoyl-CoA), EC 1.3.99.3
   Butanoyl-CoA + Flavin adenine dinucleotide oxidized ⇌ Crotonoyl-CoA + Flavin adenine dinucleotide reduced  (cytosol)
   Genes: WP_085835121.1 or WP_085837953.1

2. 3-hydroxyacyl-CoA dehydratase (3-hydroxybutanoyl-CoA), EC 4.2.1.55
   (S)-3-Hydroxybutanoyl-CoA ⇌ Crotonoyl-CoA + H2O  (cytosol)
   Genes: WP_085834951.1 or WP_085835516.1 or WP_085835616.1 or WP_085837260.1

3. Acyl-CoA dehydrogenase (hexanoyl-CoA), EC 1.3.99.3
   Flavin adenine dinucleotide oxidized + Hexanoyl-CoA (n-C6:0CoA) ⇌ Flavin adenine dinucleotide reduced + Trans-Hex-2-enoyl-CoA  (cytosol)
   Genes: WP_085835121.1 or WP_085837953.1

4. 3-hydroxyacyl-CoA dehydratase (3-hydroxyhexanoyl-CoA), EC 4.2.1.74
   (S)-3-Hydroxyhexanoyl-CoA ⇌ H2O + Trans-Hex-2-enoyl-CoA  (cytosol)
   Genes: WP_085834951.1 or WP_085835516.1 or WP_085835616.1

5. Acyl-CoA dehydrogenase (octanoyl-CoA), EC 1.3.99.3
   Flavin adenine dinucleotide oxidized + Octanoyl-CoA (n-C8:0CoA) ⇌ Flavin adenine dinucleotide reduced + Trans-Oct-2-enoyl-CoA  (cytosol)
   Genes: WP_085835121.1 or WP_085837953.1

6. 3-hydroxyacyl-CoA dehydratase (3-hydroxyoctanoyl-CoA), EC 4.2.1.74
   (S)-3-Hydroxyoctanoyl-CoA ⇌ H2O + Trans-Oct-2-enoyl-CoA  (cytosol)
   Genes: WP_085834951.1 or WP_085835516.1 or WP_085835616.1

7. Acyl-CoA dehydrogenase (dodecanoyl-CoA), EC 1.3.99.3
   Dodecanoyl-CoA (n-C12:0CoA) + Flavin adenine dinucleotide oxidized → Trans-Dodec-2-enoyl-CoA + Flavin adenine dinucleotide reduced  (cytosol)
   Genes: WP_085835121.1 or WP_085837953.1

8. 3-hydroxyacyl-CoA dehydratase (3-hydroxydodecanoyl-CoA), EC 4.2.1.74
   (S)-3-Hydroxydodecanoyl-CoA ⇌ Trans-Dodec-2-enoyl-CoA + H2O  (cytosol)
   Genes: WP_085834951.1 or WP_085835516.1 or WP_085835616.1

9. Acyl-CoA dehydrogenase (tetradecanoyl-CoA), EC 1.3.99.3
   Flavin adenine dinucleotide oxidized + Tetradecanoyl-CoA (n-C14:0CoA) ⇌ Flavin adenine dinucleotide reduced + Trans-Tetradec-2-enoyl-CoA  (cytosol)
   Genes: WP_085835121.1 or WP_085837953.1

10. 3-cis-2-trans-enoyl-CoA isomerase, EC 5.3.3.8
   Tetradecenoyl-CoA (n-C14:1CoA) ⇌ Trans-Tetradec-2-enoyl-CoA  (cytosol)
   Genes: WP_085835516.1 or WP_085835616.1 or WP_085837284.1

11. 3-hydroxyacyl-CoA dehydratase (3-hydroxytetradecanoyl-CoA), EC 4.2.1.74
   (S)-3-Hydroxytetradecanoyl-CoA ⇌ H2O + Trans-Tetradec-2-enoyl-CoA  (cytosol)
   Genes: WP_085834951.1 or WP_085835516.1 or WP_085835616.1

12. Acyl-CoA dehydrogenase (octadecanoyl-CoA)
   Flavin adenine dinucleotide oxidized + Stearoyl-CoA (n-C18:0CoA) ⇌ Flavin adenine dinucleotide reduced + Trans-Octadec-2-enoyl-CoA  (cytosol)
   Genes: WP_085835121.1 or WP_085837953.1

13. 3-cis-2-trans-enoyl-CoA isomerase, EC 5.3.3.8
   Octadecenoyl-CoA (n-C18:1CoA) ⇌ Trans-Octadec-2-enoyl-CoA  (cytosol)
   Genes: WP_085835516.1 or WP_085835616.1 or WP_085837284.1

14. 3-hydroxyacyl-CoA dehydratase (3-hydroxyoctadecanoyl-CoA), EC 4.2.1.134
   (S)-3-Hydroxyoctadecanoyl-CoA ⇌ H2O + Trans-Octadec-2-enoyl-CoA  (cytosol)
   Genes: WP_085835516.1 or WP_085835616.1

15. 3-cis-2-trans-enoyl-CoA isomerase, EC 5.3.3.8
   Hexadecenoyl-CoA (n-C16:1CoA) ⇌ Trans-Hexadec-2-enoyl-CoA  (cytosol)
   Genes: WP_085835516.1 or WP_085835616.1 or WP_085837284.1

16. Acyl-CoA dehydrogenase (hexadecanoyl-CoA), EC 1.3.99.3
   Flavin adenine dinucleotide oxidized + Palmitoyl-CoA (n-C16:0CoA) ⇌ Flavin adenine dinucleotide reduced + Trans-Hexadec-2-enoyl-CoA  (cytosol)
   Genes: WP_085835121.1 or WP_085837953.1

17. 3-hydroxyacyl-CoA dehydratase (3-hydroxyhexadecanoyl-CoA), EC 4.2.1.74
   (S)-3-Hydroxyhexadecanoyl-CoA ⇌ H2O + Trans-Hexadec-2-enoyl-CoA  (cytosol)
   Genes: WP_085834951.1 or WP_085835516.1 or WP_085835616.1

18. Acetyl-CoA C-acetyltransferase, EC 2.3.1.9
   2 Acetyl-CoA ⇌ Acetoacetyl-CoA + Coenzyme A  (cytosol)
   Genes: WP_085836735.1 or WP_085837950.1

19. 3-hydroxyacyl-CoA dehydrogenase (acetoacetyl-CoA), EC 1.1.1.35
   Acetoacetyl-CoA + H+ + Nicotinamide adenine dinucleotide - reduced ⇌ (S)-3-Hydroxybutanoyl-CoA + Nicotinamide adenine dinucleotide  (cytosol)
   Genes: WP_085835130.1 or WP_085836941.1

20. 3-hydroxyacyl-CoA dehydrogenase (acetoacetyl-CoA), EC 1.1.1.35
   (S)-3-Hydroxybutanoyl-CoA + Nicotinamide adenine dinucleotide → Acetoacetyl-CoA + H+ + Nicotinamide adenine dinucleotide - reduced  (cytosol)
   Genes: WP_085835515.1 or WP_085837260.1 or WP_085837284.1

21. Acetyl-CoA C-acyltransferase (butanoyl-CoA) (r), EC 2.3.1.9
   Acetyl-CoA + Butanoyl-CoA ⇌ 3-Oxohexanoyl-CoA + Coenzyme A  (cytosol)
   Genes: WP_085837950.1

22. 3-hydroxyacyl-CoA dehydrogenase (3-oxohexanoyl-CoA), EC 1.1.1.35
   3-Oxohexanoyl-CoA + H+ + Nicotinamide adenine dinucleotide - reduced ⇌ (S)-3-Hydroxyhexanoyl-CoA + Nicotinamide adenine dinucleotide  (cytosol)
   Genes: WP_085835130.1 or WP_085836941.1

23. 3-hydroxyacyl-CoA dehydrogenase (3-oxohexanoyl-CoA), EC 1.1.1.35
   (S)-3-Hydroxyhexanoyl-CoA + Nicotinamide adenine dinucleotide → 3-Oxohexanoyl-CoA + H+ + Nicotinamide adenine dinucleotide - reduced  (cytosol)
   Genes: WP_085835515.1 or WP_085837284.1

24. Acetyl-CoA C-acyltransferase (hexanoyl-CoA) (r), EC 2.3.1.9
   Acetyl-CoA + Hexanoyl-CoA (n-C6:0CoA) ⇌ 3-Oxooctanoyl-CoA + Coenzyme A  (cytosol)
   Genes: WP_085837950.1

25. 3-hydroxyacyl-CoA dehydrogenase (3-oxooctanoyl-CoA), EC 1.1.1.35
   3-Oxooctanoyl-CoA + H+ + Nicotinamide adenine dinucleotide - reduced ⇌ (S)-3-Hydroxyoctanoyl-CoA + Nicotinamide adenine dinucleotide  (cytosol)
   Genes: WP_085835130.1 or WP_085836941.1

26. 3-hydroxyacyl-CoA dehydrogenase (3-oxooctanoyl-CoA), EC 1.1.1.35
   (S)-3-Hydroxyoctanoyl-CoA + Nicotinamide adenine dinucleotide → 3-Oxooctanoyl-CoA + H+ + Nicotinamide adenine dinucleotide - reduced  (cytosol)
   Genes: WP_085835515.1 or WP_085837284.1

27. Acetyl-CoA C-acyltransferase (octanoyl-CoA) (r), EC 2.3.1.9
   Acetyl-CoA + Octanoyl-CoA (n-C8:0CoA) ⇌ 3-Oxodecanoyl-CoA + Coenzyme A  (cytosol)
   Genes: WP_085837950.1

28. 3-hydroxyacyl-CoA dehydrogenase (3-oxodecanoyl-CoA), EC 1.1.1.35
   3-Oxodecanoyl-CoA + H+ + Nicotinamide adenine dinucleotide - reduced ⇌ (S)-3-Hydroxydecanoyl-CoA + Nicotinamide adenine dinucleotide  (cytosol)
   Genes: WP_085835130.1 or WP_085836941.1

29. 3-hydroxyacyl-CoA dehydratase (3-hydroxydecanoyl-CoA), EC 4.2.1.74
   (S)-3-Hydroxydecanoyl-CoA ⇌ Trans-Dec-2-enoyl-CoA + H2O  (cytosol)
   Genes: WP_085834951.1 or WP_085835516.1 or WP_085835616.1

30. Acyl-CoA dehydrogenase (decanoyl-CoA), EC 1.3.99.3
   Decanoyl-CoA (n-C10:0CoA) + Flavin adenine dinucleotide oxidized ⇌ Trans-Dec-2-enoyl-CoA + Flavin adenine dinucleotide reduced  (cytosol)
   Genes: WP_085835121.1 or WP_085837953.1

31. 3-hydroxyacyl-CoA dehydrogenase (3-oxodecanoyl-CoA), EC 1.1.1.35
   (S)-3-Hydroxydecanoyl-CoA + Nicotinamide adenine dinucleotide → 3-Oxodecanoyl-CoA + H+ + Nicotinamide adenine dinucleotide - reduced  (cytosol)
   Genes: WP_085835515.1 or WP_085837284.1

32. Acetyl-CoA C-acyltransferase (decanoyl-CoA) (r), EC 2.3.1.9
   3-Oxododecanoyl-CoA + Coenzyme A → Acetyl-CoA + Decanoyl-CoA (n-C10:0CoA)  (cytosol)
   Genes: WP_085837950.1

33. Acetyl-CoA C-acyltransferase (dodecanoyl-CoA) (r), EC 2.3.1.9
   Acetyl-CoA + Dodecanoyl-CoA (n-C12:0CoA) ⇌ 3-Oxotetradecanoyl-CoA + Coenzyme A  (cytosol)
   Genes: WP_085837950.1

34. 3-hydroxyacyl-CoA dehydrogenase (3-oxotetradecanoyl-CoA), EC 1.1.1.35
   3-Oxotetradecanoyl-CoA + H+ + Nicotinamide adenine dinucleotide - reduced ⇌ (S)-3-Hydroxytetradecanoyl-CoA + Nicotinamide adenine dinucleotide  (cytosol)
   Genes: WP_085835130.1 or WP_085836941.1

35. 3-hydroxyacyl-CoA dehydrogenase (3-oxotetradecanoyl-CoA), EC 1.1.1.35
   (S)-3-Hydroxytetradecanoyl-CoA + Nicotinamide adenine dinucleotide → 3-Oxotetradecanoyl-CoA + H+ + Nicotinamide adenine dinucleotide - reduced  (cytosol)
   Genes: WP_085835515.1 or WP_085837284.1

36. Acetyl-CoA C-acyltransferase (tetradecanoyl-CoA) (r), EC 2.3.1.9
   Acetyl-CoA + Tetradecanoyl-CoA (n-C14:0CoA) ⇌ 3-Oxohexadecanoyl-CoA + Coenzyme A  (cytosol)
   Genes: WP_085837950.1

37. 3-hydroxyacyl-CoA dehydrogenase (3-oxohexadecanoyl-CoA), EC 1.1.1.35
   3-Oxohexadecanoyl-CoA + H+ + Nicotinamide adenine dinucleotide - reduced ⇌ (S)-3-Hydroxyhexadecanoyl-CoA + Nicotinamide adenine dinucleotide  (cytosol)
   Genes: WP_085835130.1 or WP_085836941.1

38. 3-hydroxyacyl-CoA dehydrogenase (3-oxohexadecanoyl-CoA), EC 1.1.1.35
   (S)-3-Hydroxyhexadecanoyl-CoA + Nicotinamide adenine dinucleotide → 3-Oxohexadecanoyl-CoA + H+ + Nicotinamide adenine dinucleotide - reduced  (cytosol)
   Genes: WP_085835515.1 or WP_085837284.1

39. Acetyl-CoA acyltransferase (hexadecanoyl-CoA), (r)
   3-Oxooctadecanoyl-CoA + Coenzyme A ⇌ Acetyl-CoA + Palmitoyl-CoA (n-C16:0CoA)  (cytosol)
   Genes: WP_085837950.1

40. Acetyl-CoA carboxylase, EC 6.4.1.2
   Acetyl-CoA + ATP + Bicarbonate → ADP + H+ + Malonyl-CoA + Phosphate  (cytosol)
   Genes: WP_085835074.1 and WP_085836753.1 and WP_085837246.1 and WP_085837247.1

41. Malonyl-CoA-ACP transacylase, EC 2.3.1.86
   Acyl carrier protein + Malonyl-CoA ⇌ Coenzyme A + Malonyl-[acyl-carrier protein]  (cytosol)
   Genes: WP_085836568.1 or (WP_085836568.1 and WP_085836570.1)

42. Fatty acid biosynthesis (n-C12:0)
   Acetoacetyl-ACP + 14 H+ + 4 Malonyl-[acyl-carrier protein] + 10 Nicotinamide adenine dinucleotide phosphate - reduced → 4 Acyl carrier protein + 4 CO2 + Dodecanoyl-ACP (n-C12:0ACP) + 5 H2O + 10 Nicotinamide adenine dinucleotide phosphate  (cytosol)
   Genes: (WP_085836225.1 and WP_085836569.1 and WP_085836572.1 and WP_085837893.1) or (WP_085836225.1 and WP_085836569.1 and WP_085837385.1 and WP_085837893.1) or (WP_085836569.1 and WP_085836572.1 and WP_085837374.1 and WP_085837893.1) or (WP_085836569.1 and WP_085837374.1 and WP_085837385.1 and WP_085837893.1)

43. Acetyl-CoA ACP transacylase, EC 2.3.1.86
   Acyl carrier protein + Acetyl-CoA ⇌ Acetyl-ACP + Coenzyme A  (cytosol)
   Genes: WP_085836572.1 or WP_085837385.1 or WP_085837810.1 or (WP_085836570.1 and WP_085837810.1)

44. Beta-ketoacyl-ACP synthase, EC 2.3.1.86
   Acetyl-ACP + H+ + Malonyl-[acyl-carrier protein] → Acyl carrier protein + Acetoacetyl-ACP + CO2  (cytosol)
   Genes: WP_085836205.1 or WP_085836572.1 or WP_085837385.1 or WP_085837810.1 or (WP_085836205.1 and WP_085837810.1)

45. Fatty acid biosynthesis (n-C14:0)
   Acetoacetyl-ACP + 17 H+ + 5 Malonyl-[acyl-carrier protein] + 12 Nicotinamide adenine dinucleotide phosphate - reduced → 5 Acyl carrier protein + 5 CO2 + 6 H2O + Myristoyl-ACP (n-C14:0ACP) + 12 Nicotinamide adenine dinucleotide phosphate  (cytosol)
   Genes: (WP_085836225.1 and WP_085836569.1 and WP_085836572.1 and WP_085837893.1) or (WP_085836225.1 and WP_085836569.1 and WP_085837385.1 and WP_085837893.1) or (WP_085836569.1 and WP_085836572.1 and WP_085837374.1 and WP_085837893.1) or (WP_085836569.1 and WP_085837374.1 and WP_085837385.1 and WP_085837893.1)

46. Fatty acid biosynthesis (n-C14:1)
   Acetoacetyl-ACP + 16 H+ + 5 Malonyl-[acyl-carrier protein] + 11 Nicotinamide adenine dinucleotide phosphate - reduced → 5 Acyl carrier protein + 5 CO2 + 6 H2O + 11 Nicotinamide adenine dinucleotide phosphate + Cis-tetradec-7-enoyl-[acyl-carrier protein] (n-C14:1)  (cytosol)
   Genes: WP_085836225.1 and WP_085836569.1 and WP_085837374.1 and WP_085837385.1 and WP_085837893.1

47. Fatty acid biosynthesis (n-C16:0)
   Acetoacetyl-ACP + 20 H+ + 6 Malonyl-[acyl-carrier protein] + 14 Nicotinamide adenine dinucleotide phosphate - reduced → 6 Acyl carrier protein + 6 CO2 + 7 H2O + 14 Nicotinamide adenine dinucleotide phosphate + Palmitoyl-ACP (n-C16:0ACP)  (cytosol)
   Genes: (WP_085836225.1 and WP_085836569.1 and WP_085836572.1 and WP_085837893.1) or (WP_085836225.1 and WP_085836569.1 and WP_085837385.1 and WP_085837893.1) or (WP_085836569.1 and WP_085836572.1 and WP_085837374.1 and WP_085837893.1) or (WP_085836569.1 and WP_085837374.1 and WP_085837385.1 and WP_085837893.1)

48. Fatty acid biosynthesis (n-C16:1)
   Acetoacetyl-ACP + 19 H+ + 6 Malonyl-[acyl-carrier protein] + 13 Nicotinamide adenine dinucleotide phosphate - reduced → 6 Acyl carrier protein + 6 CO2 + 7 H2O + Cis-hexadec-9-enoyl-[acyl-carrier protein] (n-C16:1) + 13 Nicotinamide adenine dinucleotide phosphate  (cytosol)
   Genes: WP_085836225.1 and WP_085836569.1 and WP_085837374.1 and WP_085837385.1 and WP_085837893.1

49. Fatty acid biosynthesis (n-C18:1)
   Acetoacetyl-ACP + 22 H+ + 7 Malonyl-[acyl-carrier protein] + 15 Nicotinamide adenine dinucleotide phosphate - reduced → 7 Acyl carrier protein + 7 CO2 + 8 H2O + 15 Nicotinamide adenine dinucleotide phosphate + Cis-octadec-11-enoyl-[acyl-carrier protein] (n-C18:1)  (cytosol)
   Genes: WP_085836225.1 and WP_085836569.1 and WP_085836572.1 and WP_085837374.1 and WP_085837385.1 and WP_085837893.1

50. 3-hydroxy-myristoyl-ACP synthesis
   Dodecanoyl-ACP (n-C12:0ACP) + 2 H+ + Malonyl-[acyl-carrier protein] + Nicotinamide adenine dinucleotide phosphate - reduced → (R)-3-Hydroxytetradecanoyl-[acyl-carrier protein] + Acyl carrier protein + CO2 + Nicotinamide adenine dinucleotide phosphate  (cytosol)
   Genes: (WP_085836569.1 and WP_085836572.1) or (WP_085836569.1 and WP_085837385.1) or (WP_085836094.1 and WP_085836205.1 and WP_085837810.1) or (WP_085836205.1 and WP_085836733.1 and WP_085837810.1) or (WP_085836205.1 and WP_085837769.1 and WP_085837810.1)

51. Beta-ketoacyl-ACP synthase (2), EC 2.3.1.180
   Acetyl-CoA + H+ + Malonyl-[acyl-carrier protein] → Acetoacetyl-ACP + CO2 + Coenzyme A  (cytosol)
   Genes: WP_085836572.1 or WP_085837810.1 or (WP_085836205.1 and WP_085837810.1)

52. Malonyl-ACP decarboxylase, EC 4.1.1.87
   H+ + Malonyl-[acyl-carrier protein] → Acetyl-ACP + CO2  (cytosol)
   Genes: WP_085836205.1 or WP_085836572.1 or WP_085837385.1 or WP_085837810.1

53. 3-hydroxyacyl-CoA dehydrogenase (3-oxododecanoyl-CoA), EC 1.1.1.35
   3-Oxododecanoyl-CoA + H+ + Nicotinamide adenine dinucleotide - reduced ⇌ (S)-3-Hydroxydodecanoyl-CoA + Nicotinamide adenine dinucleotide  (cytosol)
   Genes: WP_085835130.1 or WP_085836941.1

54. 3-hydroxyacyl-CoA dehydrogenase (3-oxododecanoyl-CoA), EC 1.1.1.35
   (S)-3-Hydroxydodecanoyl-CoA + Nicotinamide adenine dinucleotide → 3-Oxododecanoyl-CoA + H+ + Nicotinamide adenine dinucleotide - reduced  (cytosol)
   Genes: WP_085835515.1 or WP_085837284.1

55. 3-hydroxyacyl-CoA dehydrogenase (3-oxooctadecanoyl-CoA), peroxisomal, EC 1.1.1.35
   3-Oxooctadecanoyl-CoA + H+ + Nicotinamide adenine dinucleotide - reduced ⇌ (S)-3-Hydroxyoctadecanoyl-CoA + Nicotinamide adenine dinucleotide  (cytosol)
   Genes: WP_085835130.1 or WP_085836941.1

56. 3-hydroxyacyl-CoA dehydrogenase (3-oxooctadecanoyl-CoA), EC 1.1.1.35
   (S)-3-Hydroxyoctadecanoyl-CoA + Nicotinamide adenine dinucleotide → 3-Oxooctadecanoyl-CoA + H+ + Nicotinamide adenine dinucleotide - reduced  (cytosol)
   Genes: WP_085837284.1